Organism: Modestobacter versicolor. Proteins placed by automatic annotation (unreviewed entries).

Sub-pathway: CDP-diacylglycerol from sn-glycerol 3-phosphate
Step 3 of 3: phosphatidate cytidylyltransferase (EC 2.7.7.41). Genes: DMO24_10830 (A0A323V9A3)
  a 1,2-diacyl-sn-glycero-3-phosphate + CTP + H(+) = a CDP-1,2-diacyl-sn-glycerol + diphosphate [RHEA:16229]

Pathway: CDP-diacylglycerol biosynthesis (phospholipid metabolism) in Modestobacter versicolor.
